MapMan bin: External stimuli response > light > UV-A/blue light > cryptochrome-mediated photoperception > transcriptional regulator (CIB)
Species: Chenopodium quinoa
Database: MapMan bin assignment (PLAZA 5.0)
Identifier: 26.1.2.1.2
Parent bin: External stimuli response > light > UV-A/blue light > cryptochrome-mediated photoperception

Genes assigned to this bin (20):
- LOC110714058 (transcription factor bHLH137-like)
- LOC110687809 (transcription factor bHLH62-like)
- AUR62020904
- LOC110726549 (transcription factor bHLH79-like)
- AUR62026301
- AUR62028856
- LOC110721172 (transcription factor bHLH49-like)
- LOC110709935 (transcription factor bHLH137-like)
- LOC110698454 (transcription factor HBI1-like)
- AUR62029874
- LOC110683995 (transcription factor bHLH137-like)
- LOC110695486 (transcription factor bHLH74-like)
- LOC110720001 (transcription factor bHLH74-like)
- LOC110714964 (transcription factor bHLH75-like)
- LOC110686047 (transcription factor bHLH49-like)
- AUR62018515
- LOC110700490 (transcription factor bHLH79-like)
- AUR62034777
- LOC110705102 (transcription factor HBI1-like)
- AUR62025839
